Folate Metabolism in Legionella shakespearei DSM 23087
Subsystem of EMBL GEMs Legionella shakespearei DSM 23087, a genome-scale metabolic model of Legionella shakespearei DSM 23087. It holds 8 reactions and 5 genes.
The model file names no subsystems; reactions are grouped by the subsystem or pathway that their identifiers have in BiGG, VMH, KEGG or MetaCyc, so a group may be only a fragment of its pathway.

1. Glycolaldehyde dehydrogenase (GCALDD), EC 1.2.1.21
   Glycolaldehyde + H2O + NAD+ => Glycolate + 2 H+ + NADH  (cytosol)

2. 2-amino-4-hydroxy-6-hydroxymethyldihydropteridine diphosphokinase (HPPK)
   ATP + 2 Amino 4 hydroxy 6 hydroxymethyl 7 8 dihydropteridine => AMP + H+ + 2 Amino 4 hydroxy 6 hydroxymethyl 7 8 dihydropteridine diphosphate  (cytosol)
   Genes: WP_018578256.1

3. Dihydropteroate synthase (FOLD3), EC 2.5.1.15
   4-Aminobenzoate + 2 Amino 4 hydroxy 6 hydroxymethyl 7 8 dihydropteridine diphosphate => Dihydropteroate + Diphosphate  (cytosol)
   Genes: WP_018578605.1

4. Methylenetetrahydrofolate dehydrogenase (NADP) (MTHFD), EC 1.5.1.5
   5,10-Methylenetetrahydrofolate + NADP+ <=> 5,10-Methenyltetrahydrofolate + NADPH  (cytosol)
   Genes: WP_018576924.1

5. Methenyltetrahydrofolate cyclohydrolase (MTHFC), EC 3.5.4.9
   H2O + 5,10-Methenyltetrahydrofolate <=> 10-Formyltetrahydrofolate + H+  (cytosol)
   Genes: WP_018576924.1

6. Tetrahydrofolate aminomethyltransferase (THFAT), EC 2.1.2.10
   H2O + 5,10-Methenyltetrahydrofolate => 5-Formyltetrahydrofolate + H+  (cytosol)
   Genes: WP_018577648.1

7. Aminomethyltransferase (FOMETRi), EC 2.1.2.10
   5-Formyltetrahydrofolate + H+ => H2O + 5,10-Methenyltetrahydrofolate  (cytosol)
   Genes: WP_018577707.1

8. 5 formethyltetrahydrofolate cyclo ligase (FTHFCL), EC 6.3.3.2
   5-Formyltetrahydrofolate + ATP => ADP + 5,10-Methenyltetrahydrofolate + Phosphate  (cytosol)
   Genes: WP_018577707.1

Genes: WP_018578605.1, WP_018577707.1, WP_018578256.1, WP_018576924.1, WP_018577648.1